MELO3C021144 targets
Cucumis melo, PlantRegMap

Method: promoter scan with the factor's binding motif, no further support

Genes with the motif in their promoter (179):
MELO3C000194, MELO3C000330, MELO3C001938, MELO3C001950, MELO3C002045, MELO3C002156, MELO3C002440, MELO3C002540, MELO3C002547, MELO3C002605, MELO3C002743, MELO3C002752, MELO3C002754, MELO3C002926, MELO3C003316, MELO3C003661, MELO3C003732, MELO3C003790, MELO3C003846, MELO3C004098, MELO3C004259, MELO3C004347, MELO3C004348, MELO3C005123, MELO3C005133,
MELO3C005256, MELO3C005379, MELO3C006083, MELO3C006179, MELO3C006405, MELO3C006515, MELO3C006534, MELO3C006668, MELO3C006830, MELO3C007039, MELO3C007184, MELO3C007504, MELO3C007700, MELO3C007770, MELO3C007784, MELO3C007819, MELO3C007899, MELO3C008006, MELO3C008075, MELO3C008353, MELO3C008448, MELO3C008468, MELO3C008769, MELO3C008842, MELO3C008876,
MELO3C008959, MELO3C008979, MELO3C008994, MELO3C009016, MELO3C009056, MELO3C009208, MELO3C009213, MELO3C009541, MELO3C009698, MELO3C009886, MELO3C009887, MELO3C010098, MELO3C010673, MELO3C010719, MELO3C010835, MELO3C010945, MELO3C011086, MELO3C011258, MELO3C011484, MELO3C011494, MELO3C011596, MELO3C011849, MELO3C012177, MELO3C012223, MELO3C012602,
MELO3C012894, MELO3C012943, MELO3C012950, MELO3C012967, MELO3C012971, MELO3C012991, MELO3C013314, MELO3C013891, MELO3C013916, MELO3C014168, MELO3C014452, MELO3C014453, MELO3C014496, MELO3C014512, MELO3C014516, MELO3C015090, MELO3C015134, MELO3C015267, MELO3C015421, MELO3C015627, MELO3C015894, MELO3C016183, MELO3C016231, MELO3C016234, MELO3C016239,
MELO3C016293, MELO3C016592, MELO3C016604, MELO3C016634, MELO3C016675, MELO3C016953, MELO3C017031, MELO3C017044, MELO3C017393, MELO3C017432, MELO3C017569, MELO3C017608, MELO3C017664, MELO3C017666, MELO3C018104, MELO3C018147, MELO3C018376, MELO3C018432, MELO3C018498, MELO3C018611, MELO3C018722, MELO3C018774, MELO3C018847, MELO3C018878, MELO3C018979,
MELO3C019160, MELO3C019164, MELO3C019497, MELO3C019516, MELO3C019553, MELO3C019590, MELO3C019853, MELO3C020028, MELO3C020031, MELO3C020232, MELO3C020254, MELO3C020335, MELO3C020550, MELO3C020565, MELO3C020744, MELO3C020841, MELO3C020884, MELO3C020897, MELO3C020908, MELO3C021060, MELO3C021286, MELO3C021369, MELO3C021703, MELO3C021879, MELO3C022035,
MELO3C022138, MELO3C022236, MELO3C022435, MELO3C022471, MELO3C022545, MELO3C022610, MELO3C023077, MELO3C023314, MELO3C023336, MELO3C023474, MELO3C023529, MELO3C023591, MELO3C023660, MELO3C023872, MELO3C023890, MELO3C024071, MELO3C024699, MELO3C024875, MELO3C024891, MELO3C025072, MELO3C025613, MELO3C025793, MELO3C026544, MELO3C026557, MELO3C026859,
MELO3C026914, MELO3C027007, MELO3C027238, MELO3C027299
